A KEGG organism pathway
Organism: Vicugna pacos (alpaca) (Eukaryotes > Animals > Mammals > Artiodactyla)
Genes are placed on KEGG's reference pathway by orthology. The organism may not use every step.

## Interactions and regulation (reference wiring, genes placed by orthology)
- DCHS2/DCHS1 indirectly activates the complex of WWC1 + NF2 + FRMD1/FRMD6.
- RASSF1 activates STK3.
- STK3 activates LATS1/LATS2 and MOB1B/MOB1A by phosphorylation.
- LATS1/LATS2 inhibits YAP1/WWTR1 by phosphorylation.
- RASSF6 inhibits STK3.
- FAT4 indirectly activates the complex of WWC1 + NF2 + FRMD1/FRMD6.
- CSNK1E indirectly activates the complex of WWC1 + NF2 + FRMD1/FRMD6.
- WWC1 indirectly activates the complex of SAV1 + STK3.
- RASSF2/RASSF4 inhibits STK3.
- LATS1/LATS2 inhibits YAP1 by phosphorylation.
- AJUBA/LIMD1 inhibits SAV1 and LATS1/LATS2.
- YAP1/WWTR1 binds TEAD3 group (TEAD3, TEAD1, TEAD2, TEAD4).
- DCHS2/DCHS1 indirectly activates the complex of WWC1 + NF2.
- FAT4 indirectly activates the complex of WWC1 + NF2.
- CSNK1E indirectly activates the complex of WWC1 + NF2.
- WWC1 indirectly activates the complex of SAV1 + STK3.
- YAP1 binds TEAD3 group.
- LATS1/LATS2 inhibits YAP1.
- PAK1 indirectly activates TEAD3 group.

## Genes
- PAK1 (102543166): serine/threonine-protein kinase PAK 1 [K04409; EC 2.7.11.1]
- STK3 (102535285): serine/threonine-protein kinase 3 isoform X1 [K04412]
- MOB1B (102536522): MOB kinase activator 1 [K06685]
- MOB1A (102543047): MOB kinase activator 1 [K06685]
- LATS1 (102532724): LOW QUALITY PROTEIN: serine/threonine-protein kinase LATS1 [K08791; EC 2.7.11.1]
- LATS2 (102545361): serine/threonine-protein kinase LATS2 [K08791; EC 2.7.11.1]
- CSNK1E (102526962): casein kinase I isoform X1 [K08960; EC 2.7.11.1]
- TEAD3 (102528853): transcriptional enhancer factor [K09448]
- TEAD1 (102532919): transcriptional enhancer factor [K09448]
- TEAD2 (102540578): transcriptional enhancer factor [K09448]
- TEAD4 (102541326): transcriptional enhancer factor [K09448]
- RASSF1 (102544169): ras association domain-containing protein 1 [K09850]
- RASSF2 (102524946): Ras association domain-containing protein 2/4 [K09851]
- RASSF4 (102539224): Ras association domain-containing protein 2/4 [K09851]
- RASSF6 (102532714): Ras association domain-containing protein 6 [K09854]
- DCHS2 (102531007): protocadherin-16/23 [K16507]
- DCHS1 (102538149): protocadherin-16/23 [K16507]
- FAT4 (102538524): protocadherin Fat 4 [K16669]
- AJUBA (102531351): LIM domain-containing protein [K16682]
- LIMD1 (102532498): LIM domain-containing protein [K16682]
- NF2 (102545412): merlin isoform X1 [K16684]
- WWC1 (102543928): protein KIBRA [K16685]
- SAV1 (102539630): scaffold protein salvador [K16686]
- YAP1 (102530459): transcriptional coactivator YAP1 [K16687]
- WWTR1 (102533403): WW domain-containing transcription regulator protein 1 [K16820]
- FRMD1 (102525323): FERM domain-containing protein 1 [K16821]
- FRMD6 (102537441): FERM domain-containing protein 6 [K16822]

Name of this pathway: Hippo signaling pathway - multiple species - Vicugna pacos (alpaca)
KEGG pathway vpc04392
Class: Environmental Information Processing > Signal transduction

Hippo signaling pathways control diverse aspects of cell proliferation, survival, and morphogenesis in eukaryotes. The core organization of these networks is conserved over a billion years of evolution, with related forms described in animals and fungi. In Drosophila and mammals, Hippo/MST co-operate with Mats/Mob1 and Salvador/WW45 to activate Warts/LATS, which negatively regulates Yorkie/YAP. Yorkie/YAP interact with Scalloped/TEAD to promote gene transcriptions and control organ size through the balance between cell proliferation and apoptosis. In C. elegans, WTS-1 YAP-1 EGL-44 axis is conserved and regulates thermotolerance and healthy lifespan. In S. cerevisiae, the LATS-related Dbf2 or Dbf20 kinase in complex with Mob1 controls mitotic exit and cytokinesis, and the Hippo/MST family of kinases, STE-20, modulates Tec1, the putative yeast TEAD ortholog.
